Organism: Zea mays Il14H
Source: MaizeGDB_E2P2_Il14H E2P2 pathway table (computationally predicted pathway/genome database)

Reactions in order:
1. a 5,10-methenyltetrahydrofolate + H2O <=> an N10-formyltetrahydrofolate + H+ (EC 3.5.4.9)
   enzyme: methenyltetrahydrofolate cyclohydrolase, encoded by Zm00028ab100110, Zm00028ab214290, Zm00028ab363840
2. an N10-formyltetrahydrofolate + N1-(5-phospho-β-D-ribosyl)glycinamide => a tetrahydrofolate + N2-formyl-N1-(5-phospho-β-D-ribosyl)glycinamide + H+ (EC 2.1.2.2)
   enzyme: phosphoribosylglycinamide formyltransferase 1, encoded by Zm00028ab083730

Genes (4): Zm00028ab100110, Zm00028ab214290, Zm00028ab363840, Zm00028ab083730

This is the pathway tetrahydrofolate salvage from 5,10-methenyltetrahydrofolate

Identifier: PWY-6613
Synonyms: folic acid salvage; folate salvage; THF salvage
Pathway class: Folate Biosynthesis
Linked pathways: 5,6,7,8-tetrahydrofolate -> folate polyglutamylation
Evidence in the reference record: experimental

Summary (from the reference record of this pathway):
General Background

Tetrahydrofolate (vitamin B9) and its derivatives, commonly termed folates, are essential cofactors that facilitate the transfer of one-carbon units from donor molecules into important biosynthetic pathways leading to methionine, purine, and pyrimidine biosynthesis. Folates also mediate the interconversion of serine and glycine, play a role in histidine catabolism [PMID 11001804], and in plants are also involved in photorespiration, amino acid metabolism and chloroplastic protein biosynthesis [PMID 11960743] [PMID 12644692].

Folates are abundant in green leaves, and folic acid was initially isolated from a large amount (four tons) of spinach leaves. The name folate is derived from the Latin folium (leaf) [PMID 3067148].

Folates are modified by the addition of glutamate moieties conjugated one to another via a series of γ-glutamyl links to form an oligo-γ-glutamyl tail. The polyglutamylated forms are usually preferred by the enzymes that use folates since the turnover rate of those compounds is markedly increased [PMID 9190084]. In addition, in eukaryotic cells the glutamylated forms of folate facilitate the retention of the vitamin within the cell and its subcellular compartments [PMID 1916088].

tetrahydropteroyl mono-L-glutamate (H4PteGlu1) is merely the parent structure of this large family of coenzymes. Members of the family differ in the oxidation state of the pteridine ring, the character of the one-carbon substituent at the N5 and N10 positions (see folate transformations I), and the number of conjugated glutamate residues (see folate polyglutamylation).

About This Pathway

While plants and many microorganisms can synthesize folate coenzymes by the de novo synthesis pathway (see superpathway of tetrahydrofolate biosynthesis), many of them are also capable of salvaging folate from different varieties, such as the 5,10-methenyl form, or the 5- or 10-formyl forms. This pathway describes the conversion of pre-existing 5,10-methylene-tetrahydrofolate and N10-formyl-tetrahydrofolate to tetrahydrofolate.

As vertebrates are not able to synthesize folate in vivo, they are absolutely dependent on nutritional sources, making folate a vitamin. Food folates exist mainly as the polyglutamylated forms N5-methyl-tetrahydrofolate and N10-formyl-tetrahydrofolate (formyl-H4PteGlun) [PMID 405403]. The polyglutamyl folates are first hydrolyzed to monoglutamate forms by γ-glutamyl hydrolase, and subsequently metabolized into N5-methyl-tetrahydropteroyl mono-L-glutamate. More about that process is found at the pathway glutamate removal from folates.

Insufficient supply of the vitamin in vertebrates leads to anemia in adults, and has been shown to cause neural tube malformation in human embryos [PMID 11744531]. In addition, folate defficiency has been linked to a number of other birth defects, several types of cancer, dementia, affective disorders, Down's syndrom, and serious conditions affecting pregnancy outcome (for a review, see [PMID 11001804]).
